Organism: Trypanosoma cruzi strain CL Brener. Proteins placed by automatic annotation (unreviewed entries).

Sub-pathway: alpha-D-mannose 1-phosphate from D-fructose 6-phosphate
Step 1 of 2: mannose-6-phosphate isomerase (EC 5.3.1.8). Genes: Tc00.1047053503677.10 (Q4CSB0), Tc00.1047053511717.90 (Q4DJV2)
  D-mannose 6-phosphate = D-fructose 6-phosphate [RHEA:12356]
Step 2 of 2: phosphomannomutase (EC 5.4.2.8). Genes: Tc00.1047053510187.480 (Q4E4A3)
  alpha-D-mannose 1-phosphate = D-mannose 6-phosphate [RHEA:11140]

Not placed at a step:
Other members. Genes: Tc00.1047053503589.10 (Q4CMK4), Tc00.1047053510947.10 (Q4CU94)

Pathway: GDP-alpha-D-mannose biosynthesis (nucleotide-sugar biosynthesis) in Trypanosoma cruzi strain CL Brener.
